Organism: Caenorhabditis elegans (part 1 of 4)

Inferred computationally, by protein orthology, from the curated human pathway; names of forms and residue numbers follow that pathway's proteins.

Steps, following the curated links (steps without a link are placed after those that make their inputs), 10 in all:

Reaction 1: Galactosylation of collagen propeptide hydroxylysines by PLOD3
Equation: UDP-Gal [endoplasmic reticulum lumen] + PLOD3:Fe2+ dimer:Lysyl hydroxylated collagen propeptides [endoplasmic reticulum membrane] → PLOD3:Fe2+ dimer:Galactosyl-hydroxylysyl collagen propeptides [endoplasmic reticulum membrane] + UDP [endoplasmic reticulum lumen]
Catalyst: PLOD3:Fe2+ dimer [endoplasmic reticulum membrane], procollagen galactosyltransferase activity (active unit: PLOD3 (let-268)) (EC 2.4.1.50)
Where:
  UDP-Gal = UDP-alpha-D-galactose(2-)
  PLOD3:Fe2+ dimer:Lysyl hydroxylated collagen propeptides = complex of Ghost homologue of Lysyl hydroxylated collagen propeptides, PLOD3:Fe2+ dimer
  PLOD3:Fe2+ dimer = complex of 2 Fe2+, 2 PLOD3 (let-268)
  PLOD3:Fe2+ dimer:Galactosyl-hydroxylysyl collagen propeptides = complex of Ghost homologue of Galactosyl-hydroxylysyl collagen propeptides, PLOD3:Fe2+ dimer
Evidence (PubMed): 12475640, 10934207, 19075007
Followed by: step 2

Reaction 2: Glucosylation of collagen propeptide hydroxylysines
Equation: PLOD3:Fe2+ dimer:Galactosyl-hydroxylysyl collagen propeptides [endoplasmic reticulum membrane] + UDP-Glc [endoplasmic reticulum lumen] → PLOD3:Fe2+ dimer:Glucosyl-galactosyl-hydroxylysyl collagen propeptides [endoplasmic reticulum membrane] + UDP [endoplasmic reticulum lumen]
Catalyst: PLOD3:Fe2+ dimer [endoplasmic reticulum membrane], procollagen glucosyltransferase activity (EC 2.4.1.66)
Where:
  UDP-Glc = UDP-alpha-D-glucose(2-)
  PLOD3:Fe2+ dimer:Glucosyl-galactosyl-hydroxylysyl collagen propeptides = complex of Ghost homologue of Glucosyl-galactosyl-hydroxylysyl collagen propeptides, PLOD3:Fe2+ dimer
Evidence (PubMed): 12475640, 10934207, 19075007

Reaction 3: Dimerization of procollagen type VI
Equation: 2 Collagen type VI → Collagen type VI dimer
Compartment: endoplasmic reticulum lumen
Where:
  Collagen type VI = complex of Alpha-2(VI) chains, Alpha-3-6(VI) propeptides, Alpha-1(VI) chains
  Alpha-2(VI) chains = any of 3x4Hyp-3Hyp-GalHyl-COL6A2(257-1019) (C16E9.1), 3x4Hyp-3Hyp-5Hyl-COL6A2 (C16E9.1), 3x4Hyp-3Hyp-GlcGalHyl-COL6A2 (C16E9.1), 3x4Hyp-3Hyp-COL6A2 (C16E9.1), 3x4Hyp-GalHyl-COL6A2 (C16E9.1), 3x4Hyp-5Hyl-COL6A2 (C16E9.1), 3x4Hyp-GlcGalHyl-COL6A2 (C16E9.1), 3x4Hyp-COL6A2 (C16E9.1), GalHyl-COL6A2 (C16E9.1), 5Hyl-COL6A2 (C16E9.1), COL6A2 (C16E9.1), GlcGalHyl-COL6A2 (C16E9.1)
  3x4Hyp-3Hyp-GalHyl-COL6A2(257-1019) (C16E9.1): with 3 x (2S,4R)-4-hydroxyproline, (2S,3S)-3-hydroxyproline, O5-galactosyl-L-hydroxylysine
  3x4Hyp-3Hyp-5Hyl-COL6A2 (C16E9.1): with 3 x (2S,4R)-4-hydroxyproline, (2S,3S)-3-hydroxyproline, (2S,5R)-5-hydroxylysine
  3x4Hyp-3Hyp-GlcGalHyl-COL6A2 (C16E9.1): with 3 x (2S,4R)-4-hydroxyproline, (2S,3S)-3-hydroxyproline, O5-glucosylgalactosyl-L-hydroxylysine
  3x4Hyp-3Hyp-COL6A2 (C16E9.1): with 3 x (2S,4R)-4-hydroxyproline, (2S,3S)-3-hydroxyproline
  3x4Hyp-GalHyl-COL6A2 (C16E9.1): with 3 x (2S,4R)-4-hydroxyproline, O5-galactosyl-L-hydroxylysine
  3x4Hyp-5Hyl-COL6A2 (C16E9.1): with 3 x (2S,4R)-4-hydroxyproline, (2S,5R)-5-hydroxylysine
  3x4Hyp-GlcGalHyl-COL6A2 (C16E9.1): with 3 x (2S,4R)-4-hydroxyproline, O5-glucosylgalactosyl-L-hydroxylysine
  3x4Hyp-COL6A2 (C16E9.1): with 3 x (2S,4R)-4-hydroxyproline
  GalHyl-COL6A2 (C16E9.1): with O5-galactosyl-L-hydroxylysine
  5Hyl-COL6A2 (C16E9.1): with (2S,5R)-5-hydroxylysine
  GlcGalHyl-COL6A2 (C16E9.1): with O5-glucosylgalactosyl-L-hydroxylysine
  Alpha-3-6(VI) propeptides = any of Alpha-3(VI) propeptides, Alpha-5(VI) propeptides, Alpha-6(VI) propeptides
  Alpha-3(VI) propeptides = any of 3x4Hyp-3Hyp-GalHyl-COL6A3(26-3177
) (C16E9.1), 3x4Hyp-3Hyp-5Hyl-COL6A3(26-3177) (C16E9.1), 3x4Hyp-3Hyp-GlcGalHyl-COL6A3(26-3177) (C16E9.1), 3x4Hyp-3Hyp-COL6A3(26-3177) (C16E9.1), 3x4Hyp-GalHyl-COL6A3(26-3177) (C16E9.1), 3x4Hyp-5Hyl-COL6A3(26-3177) (C16E9.1), 3x4Hyp-GlcGalHyl-COL6A3(26-3177) (C16E9.1), 3x4Hyp-COL6A3(26-3176) (C16E9.1), GalHyl-COL6A3(26-3177) (C16E9.1), 5Hyl-COL6A3(26-3177) (C16E9.1), COL6A3(26-3177) (C16E9.1), GlcGalHyl-COL6A3(26-3177) (C16E9.1)
  3x4Hyp-3Hyp-GalHyl-COL6A3(26-3177
) (C16E9.1): with 3 x (2S,4R)-4-hydroxyproline, (2S,3S)-3-hydroxyproline, O5-galactosyl-L-hydroxylysine
  3x4Hyp-3Hyp-5Hyl-COL6A3(26-3177) (C16E9.1): with 3 x (2S,4R)-4-hydroxyproline, (2S,3S)-3-hydroxyproline, (2S,5R)-5-hydroxylysine
  3x4Hyp-3Hyp-GlcGalHyl-COL6A3(26-3177) (C16E9.1): with 3 x (2S,4R)-4-hydroxyproline, (2S,3S)-3-hydroxyproline, O5-glucosylgalactosyl-L-hydroxylysine
  3x4Hyp-3Hyp-COL6A3(26-3177) (C16E9.1): with 3 x (2S,4R)-4-hydroxyproline, (2S,3S)-3-hydroxyproline
  3x4Hyp-GalHyl-COL6A3(26-3177) (C16E9.1): with 3 x (2S,4R)-4-hydroxyproline, O5-galactosyl-L-hydroxylysine
  3x4Hyp-5Hyl-COL6A3(26-3177) (C16E9.1): with 3 x (2S,4R)-4-hydroxyproline, (2S,5R)-5-hydroxylysine
  3x4Hyp-GlcGalHyl-COL6A3(26-3177) (C16E9.1): with 3 x (2S,4R)-4-hydroxyproline, O5-glucosylgalactosyl-L-hydroxylysine
  3x4Hyp-COL6A3(26-3176) (C16E9.1): with 3 x (2S,4R)-4-hydroxyproline
  GalHyl-COL6A3(26-3177) (C16E9.1): with O5-galactosyl-L-hydroxylysine
  5Hyl-COL6A3(26-3177) (C16E9.1): with (2S,5R)-5-hydroxylysine
  GlcGalHyl-COL6A3(26-3177) (C16E9.1): with O5-glucosylgalactosyl-L-hydroxylysine
  Alpha-5(VI) propeptides = any of Homologues of 3Hyp-4Hyp-GalHyl-COL6A5, Homologues of 3Hyp-4Hyp-5Hyl-COL6A5, Homologues of 3Hyp-4Hyp-GlcGalHyl-COL6A5, Homologues of 3Hyp-4Hyp-COL6A5, Homologues of 4Hyp-GalHyl-COL6A5, Homologues of 4Hyp-5Hyl-COL6A5, Homologues of 4Hyp-GlcGalHyl-COL6A5, Homologues of 4Hyp-COL6A5, Homologues of GalHyl-COL6A5, Homologues of 5Hyl-COL6A5, Homologues of GlcGalHyl-COL6A5, Homologues of COL6A5
  Homologues of 3Hyp-4Hyp-GalHyl-COL6A5 = any of 3Hyp-4Hyp-GalHyl-COL6A5 (C29A12.6), 3Hyp-4Hyp-GalHyl-COL6A5 (F31F7.2), 3Hyp-4Hyp-GalHyl-COL6A5 (T19D12.4), 3Hyp-4Hyp-GalHyl-COL6A5 (K09E2.1), 3Hyp-4Hyp-GalHyl-COL6A5 (C18H7.1), 3Hyp-4Hyp-GalHyl-COL6A5 (R193.2)
  3Hyp-4Hyp-GalHyl-COL6A5 (C29A12.6): with (2S,4R)-4-hydroxyproline, (2S,3S)-3-hydroxyproline, O5-galactosyl-L-hydroxylysine
  3Hyp-4Hyp-GalHyl-COL6A5 (F31F7.2): with (2S,4R)-4-hydroxyproline, (2S,3S)-3-hydroxyproline, O5-galactosyl-L-hydroxylysine
  3Hyp-4Hyp-GalHyl-COL6A5 (T19D12.4): with (2S,4R)-4-hydroxyproline, (2S,3S)-3-hydroxyproline, O5-galactosyl-L-hydroxylysine
  3Hyp-4Hyp-GalHyl-COL6A5 (K09E2.1): with (2S,4R)-4-hydroxyproline, (2S,3S)-3-hydroxyproline, O5-galactosyl-L-hydroxylysine
  3Hyp-4Hyp-GalHyl-COL6A5 (C18H7.1): with (2S,4R)-4-hydroxyproline, (2S,3S)-3-hydroxyproline, O5-galactosyl-L-hydroxylysine
  3Hyp-4Hyp-GalHyl-COL6A5 (R193.2): with (2S,4R)-4-hydroxyproline, (2S,3S)-3-hydroxyproline, O5-galactosyl-L-hydroxylysine
  Homologues of 3Hyp-4Hyp-5Hyl-COL6A5 = any of 3Hyp-4Hyp-5Hyl-COL6A5 (C29A12.6), 3Hyp-4Hyp-5Hyl-COL6A5 (F31F7.2), 3Hyp-4Hyp-5Hyl-COL6A5 (T19D12.4), 3Hyp-4Hyp-5Hyl-COL6A5 (K09E2.1), 3Hyp-4Hyp-5Hyl-COL6A5 (C18H7.1), 3Hyp-4Hyp-5Hyl-COL6A5 (R193.2)
  3Hyp-4Hyp-5Hyl-COL6A5 (C29A12.6): with (2S,4R)-4-hydroxyproline, (2S,3S)-3-hydroxyproline, (2S,5R)-5-hydroxylysine
  3Hyp-4Hyp-5Hyl-COL6A5 (F31F7.2): with (2S,4R)-4-hydroxyproline, (2S,3S)-3-hydroxyproline, (2S,5R)-5-hydroxylysine
  3Hyp-4Hyp-5Hyl-COL6A5 (T19D12.4): with (2S,4R)-4-hydroxyproline, (2S,3S)-3-hydroxyproline, (2S,5R)-5-hydroxylysine
  3Hyp-4Hyp-5Hyl-COL6A5 (K09E2.1): with (2S,4R)-4-hydroxyproline, (2S,3S)-3-hydroxyproline, (2S,5R)-5-hydroxylysine
  3Hyp-4Hyp-5Hyl-COL6A5 (C18H7.1): with (2S,4R)-4-hydroxyproline, (2S,3S)-3-hydroxyproline, (2S,5R)-5-hydroxylysine
  3Hyp-4Hyp-5Hyl-COL6A5 (R193.2): with (2S,4R)-4-hydroxyproline, (2S,3S)-3-hydroxyproline, (2S,5R)-5-hydroxylysine
  Homologues of 3Hyp-4Hyp-GlcGalHyl-COL6A5 = any of 3Hyp-4Hyp-GlcGalHyl-COL6A5 (C29A12.6), 3Hyp-4Hyp-GlcGalHyl-COL6A5 (F31F7.2), 3Hyp-4Hyp-GlcGalHyl-COL6A5 (T19D12.4), 3Hyp-4Hyp-GlcGalHyl-COL6A5 (K09E2.1), 3Hyp-4Hyp-GlcGalHyl-COL6A5 (C18H7.1), 3Hyp-4Hyp-GlcGalHyl-COL6A5 (R193.2)
  3Hyp-4Hyp-GlcGalHyl-COL6A5 (C29A12.6): with (2S,4R)-4-hydroxyproline, (2S,3S)-3-hydroxyproline, O5-glucosylgalactosyl-L-hydroxylysine
  3Hyp-4Hyp-GlcGalHyl-COL6A5 (F31F7.2): with (2S,4R)-4-hydroxyproline, (2S,3S)-3-hydroxyproline, O5-glucosylgalactosyl-L-hydroxylysine
  3Hyp-4Hyp-GlcGalHyl-COL6A5 (T19D12.4): with (2S,4R)-4-hydroxyproline, (2S,3S)-3-hydroxyproline, O5-glucosylgalactosyl-L-hydroxylysine
  3Hyp-4Hyp-GlcGalHyl-COL6A5 (K09E2.1): with (2S,4R)-4-hydroxyproline, (2S,3S)-3-hydroxyproline, O5-glucosylgalactosyl-L-hydroxylysine
  3Hyp-4Hyp-GlcGalHyl-COL6A5 (C18H7.1): with (2S,4R)-4-hydroxyproline, (2S,3S)-3-hydroxyproline, O5-glucosylgalactosyl-L-hydroxylysine
  3Hyp-4Hyp-GlcGalHyl-COL6A5 (R193.2): with (2S,4R)-4-hydroxyproline, (2S,3S)-3-hydroxyproline, O5-glucosylgalactosyl-L-hydroxylysine
  Homologues of 3Hyp-4Hyp-COL6A5 = any of 3Hyp-4Hyp-COL6A5 (C29A12.6), 3Hyp-4Hyp-COL6A5 (F31F7.2), 3Hyp-4Hyp-COL6A5 (T19D12.4), 3Hyp-4Hyp-COL6A5 (K09E2.1), 3Hyp-4Hyp-COL6A5 (C18H7.1), 3Hyp-4Hyp-COL6A5 (R193.2)
  3Hyp-4Hyp-COL6A5 (C29A12.6): with (2S,4R)-4-hydroxyproline, (2S,3S)-3-hydroxyproline
  3Hyp-4Hyp-COL6A5 (F31F7.2): with (2S,4R)-4-hydroxyproline, (2S,3S)-3-hydroxyproline
  3Hyp-4Hyp-COL6A5 (T19D12.4): with (2S,4R)-4-hydroxyproline, (2S,3S)-3-hydroxyproline
  3Hyp-4Hyp-COL6A5 (K09E2.1): with (2S,4R)-4-hydroxyproline, (2S,3S)-3-hydroxyproline
  3Hyp-4Hyp-COL6A5 (C18H7.1): with (2S,4R)-4-hydroxyproline, (2S,3S)-3-hydroxyproline
  3Hyp-4Hyp-COL6A5 (R193.2): with (2S,4R)-4-hydroxyproline, (2S,3S)-3-hydroxyproline
  Homologues of 4Hyp-GalHyl-COL6A5 = any of 4Hyp-GalHyl-COL6A5 (C29A12.6), 4Hyp-GalHyl-COL6A5 (F31F7.2), 4Hyp-GalHyl-COL6A5 (T19D12.4), 4Hyp-GalHyl-COL6A5 (K09E2.1), 4Hyp-GalHyl-COL6A5 (C18H7.1), 4Hyp-GalHyl-COL6A5 (R193.2)
  4Hyp-GalHyl-COL6A5 (C29A12.6): with (2S,4R)-4-hydroxyproline, O5-galactosyl-L-hydroxylysine
  4Hyp-GalHyl-COL6A5 (F31F7.2): with (2S,4R)-4-hydroxyproline, O5-galactosyl-L-hydroxylysine
  4Hyp-GalHyl-COL6A5 (T19D12.4): with (2S,4R)-4-hydroxyproline, O5-galactosyl-L-hydroxylysine
  4Hyp-GalHyl-COL6A5 (K09E2.1): with (2S,4R)-4-hydroxyproline, O5-galactosyl-L-hydroxylysine
  4Hyp-GalHyl-COL6A5 (C18H7.1): with (2S,4R)-4-hydroxyproline, O5-galactosyl-L-hydroxylysine
  4Hyp-GalHyl-COL6A5 (R193.2): with (2S,4R)-4-hydroxyproline, O5-galactosyl-L-hydroxylysine
  Homologues of 4Hyp-5Hyl-COL6A5 = any of 4Hyp-5Hyl-COL6A5 (C29A12.6), 4Hyp-5Hyl-COL6A5 (F31F7.2), 4Hyp-5Hyl-COL6A5 (T19D12.4), 4Hyp-5Hyl-COL6A5 (K09E2.1), 4Hyp-5Hyl-COL6A5 (C18H7.1), 4Hyp-5Hyl-COL6A5 (R193.2)
  4Hyp-5Hyl-COL6A5 (C29A12.6): with (2S,4R)-4-hydroxyproline, (2S,5R)-5-hydroxylysine
  4Hyp-5Hyl-COL6A5 (F31F7.2): with (2S,4R)-4-hydroxyproline, (2S,5R)-5-hydroxylysine
  4Hyp-5Hyl-COL6A5 (T19D12.4): with (2S,4R)-4-hydroxyproline, (2S,5R)-5-hydroxylysine
  4Hyp-5Hyl-COL6A5 (K09E2.1): with (2S,4R)-4-hydroxyproline, (2S,5R)-5-hydroxylysine
  4Hyp-5Hyl-COL6A5 (C18H7.1): with (2S,4R)-4-hydroxyproline, (2S,5R)-5-hydroxylysine
  4Hyp-5Hyl-COL6A5 (R193.2): with (2S,4R)-4-hydroxyproline, (2S,5R)-5-hydroxylysine
  Homologues of 4Hyp-GlcGalHyl-COL6A5 = any of 4Hyp-GlcGalHyl-COL6A5 (C29A12.6), 4Hyp-GlcGalHyl-COL6A5 (F31F7.2), 4Hyp-GlcGalHyl-COL6A5 (T19D12.4), 4Hyp-GlcGalHyl-COL6A5 (K09E2.1), 4Hyp-GlcGalHyl-COL6A5 (C18H7.1), 4Hyp-GlcGalHyl-COL6A5 (R193.2)
  4Hyp-GlcGalHyl-COL6A5 (C29A12.6): with (2S,4R)-4-hydroxyproline, O5-glucosylgalactosyl-L-hydroxylysine
  4Hyp-GlcGalHyl-COL6A5 (F31F7.2): with (2S,4R)-4-hydroxyproline, O5-glucosylgalactosyl-L-hydroxylysine
  4Hyp-GlcGalHyl-COL6A5 (T19D12.4): with (2S,4R)-4-hydroxyproline, O5-glucosylgalactosyl-L-hydroxylysine
  4Hyp-GlcGalHyl-COL6A5 (K09E2.1): with (2S,4R)-4-hydroxyproline, O5-glucosylgalactosyl-L-hydroxylysine
  4Hyp-GlcGalHyl-COL6A5 (C18H7.1): with (2S,4R)-4-hydroxyproline, O5-glucosylgalactosyl-L-hydroxylysine
  4Hyp-GlcGalHyl-COL6A5 (R193.2): with (2S,4R)-4-hydroxyproline, O5-glucosylgalactosyl-L-hydroxylysine
  Homologues of 4Hyp-COL6A5 = any of 4Hyp-COL6A5 (C29A12.6), 4Hyp-COL6A5 (F31F7.2), 4Hyp-COL6A5 (T19D12.4), 4Hyp-COL6A5 (K09E2.1), 4Hyp-COL6A5 (C18H7.1), 4Hyp-COL6A5 (R193.2)
  4Hyp-COL6A5 (C29A12.6): with (2S,4R)-4-hydroxyproline
  4Hyp-COL6A5 (F31F7.2): with (2S,4R)-4-hydroxyproline
  4Hyp-COL6A5 (T19D12.4): with (2S,4R)-4-hydroxyproline
  4Hyp-COL6A5 (K09E2.1): with (2S,4R)-4-hydroxyproline
  4Hyp-COL6A5 (C18H7.1): with (2S,4R)-4-hydroxyproline
  4Hyp-COL6A5 (R193.2): with (2S,4R)-4-hydroxyproline
  Homologues of GalHyl-COL6A5 = any of GalHyl-COL6A5 (C29A12.6), GalHyl-COL6A5 (F31F7.2), GalHyl-COL6A5 (T19D12.4), GalHyl-COL6A5 (K09E2.1), GalHyl-COL6A5 (C18H7.1), GalHyl-COL6A5 (R193.2)
  GalHyl-COL6A5 (C29A12.6): with O5-galactosyl-L-hydroxylysine
  GalHyl-COL6A5 (F31F7.2): with O5-galactosyl-L-hydroxylysine
  GalHyl-COL6A5 (T19D12.4): with O5-galactosyl-L-hydroxylysine
  GalHyl-COL6A5 (K09E2.1): with O5-galactosyl-L-hydroxylysine
  GalHyl-COL6A5 (C18H7.1): with O5-galactosyl-L-hydroxylysine
  GalHyl-COL6A5 (R193.2): with O5-galactosyl-L-hydroxylysine
  Homologues of 5Hyl-COL6A5 = any of 5Hyl-COL6A5 (C29A12.6), 5Hyl-COL6A5 (F31F7.2), 5Hyl-COL6A5 (T19D12.4), 5Hyl-COL6A5 (K09E2.1), 5Hyl-COL6A5 (C18H7.1), 5Hyl-COL6A5 (R193.2)
  5Hyl-COL6A5 (C29A12.6): with (2S,5R)-5-hydroxylysine
  5Hyl-COL6A5 (F31F7.2): with (2S,5R)-5-hydroxylysine
  5Hyl-COL6A5 (T19D12.4): with (2S,5R)-5-hydroxylysine
  5Hyl-COL6A5 (K09E2.1): with (2S,5R)-5-hydroxylysine
  5Hyl-COL6A5 (C18H7.1): with (2S,5R)-5-hydroxylysine
  5Hyl-COL6A5 (R193.2): with (2S,5R)-5-hydroxylysine
  Homologues of GlcGalHyl-COL6A5 = any of GlcGalHyl-COL6A5 (C29A12.6), GlcGalHyl-COL6A5 (F31F7.2), GlcGalHyl-COL6A5 (T19D12.4), GlcGalHyl-COL6A5 (K09E2.1), GlcGalHyl-COL6A5 (C18H7.1), GlcGalHyl-COL6A5 (R193.2)
  GlcGalHyl-COL6A5 (C29A12.6): with O5-glucosylgalactosyl-L-hydroxylysine
  GlcGalHyl-COL6A5 (F31F7.2): with O5-glucosylgalactosyl-L-hydroxylysine
  GlcGalHyl-COL6A5 (T19D12.4): with O5-glucosylgalactosyl-L-hydroxylysine
  GlcGalHyl-COL6A5 (K09E2.1): with O5-glucosylgalactosyl-L-hydroxylysine
  GlcGalHyl-COL6A5 (C18H7.1): with O5-glucosylgalactosyl-L-hydroxylysine
  GlcGalHyl-COL6A5 (R193.2): with O5-glucosylgalactosyl-L-hydroxylysine
  Homologues of COL6A5 = any of COL6A5 (C29A12.6), COL6A5 (F31F7.2), COL6A5 (T19D12.4), COL6A5 (K09E2.1), COL6A5 (C18H7.1), COL6A5 (R193.2)
  Alpha-6(VI) propeptides = any of 3Hyp-4Hyp-GalHyl-COL6A6 (K09E2.1), 3Hyp-4Hyp-5Hyl-COL6A6 (K09E2.1), 3Hyp-4Hyp-GlcGalHyl-COL6A6 (K09E2.1), 3Hyp-4Hyp-COL6A6 (K09E2.1), 4Hyp-GalHyl-COL6A6 (K09E2.1), 4Hyp-5Hyl-COL6A6 (K09E2.1), 4Hyp-GlcGalHyl-COL6A6 (K09E2.1), 4Hyp-COL6A6 (K09E2.1), GalHyl-COL6A6 (K09E2.1), 5Hyl-COL6A6 (K09E2.1), COL6A6 (K09E2.1), GlcGalHyl-COL6A6 (K09E2.1)
  3Hyp-4Hyp-GalHyl-COL6A6 (K09E2.1): with (2S,4R)-4-hydroxyproline, (2S,3S)-3-hydroxyproline, O5-galactosyl-L-hydroxylysine
  3Hyp-4Hyp-5Hyl-COL6A6 (K09E2.1): with (2S,4R)-4-hydroxyproline, (2S,3S)-3-hydroxyproline, (2S,5R)-5-hydroxylysine
  3Hyp-4Hyp-GlcGalHyl-COL6A6 (K09E2.1): with (2S,4R)-4-hydroxyproline, (2S,3S)-3-hydroxyproline, O5-glucosylgalactosyl-L-hydroxylysine
  3Hyp-4Hyp-COL6A6 (K09E2.1): with (2S,4R)-4-hydroxyproline, (2S,3S)-3-hydroxyproline
  4Hyp-GalHyl-COL6A6 (K09E2.1): with (2S,4R)-4-hydroxyproline, O5-galactosyl-L-hydroxylysine
  4Hyp-5Hyl-COL6A6 (K09E2.1): with (2S,4R)-4-hydroxyproline, (2S,5R)-5-hydroxylysine
  4Hyp-GlcGalHyl-COL6A6 (K09E2.1): with (2S,4R)-4-hydroxyproline, O5-glucosylgalactosyl-L-hydroxylysine
  4Hyp-COL6A6 (K09E2.1): with (2S,4R)-4-hydroxyproline
  GalHyl-COL6A6 (K09E2.1): with O5-galactosyl-L-hydroxylysine
  5Hyl-COL6A6 (K09E2.1): with (2S,5R)-5-hydroxylysine
  GlcGalHyl-COL6A6 (K09E2.1): with O5-glucosylgalactosyl-L-hydroxylysine
  Alpha-1(VI) chains = any of 3x4Hyp-3Hyp-GalHyl-COL6A1 (C16E9.1), 3x4Hyp-3Hyp-5Hyl-COL6A1 (C16E9.1), 3x4Hyp-3Hyp-GlcGalHyl-COL6A1 (C16E9.1), 3x4Hyp-3Hyp-COL6A1 (C16E9.1), 3x4Hyp-GalHyl-COL6A1 (C16E9.1), 3x4Hyp-5Hyl-COL6A1 (C16E9.1), 3x4Hyp-GlcGalHyl-COL6A1 (C16E9.1), 3x4Hyp-COL6A1 (C16E9.1), GalHyl-COL6A1 (C16E9.1), 5Hyl-COL6A1 (C16E9.1), COL6A1 (C16E9.1), GlcGalHyl-COL6A1 (C16E9.1)
  3x4Hyp-3Hyp-GalHyl-COL6A1 (C16E9.1): with 3 x (2S,4R)-4-hydroxyproline, (2S,3S)-3-hydroxyproline, O5-galactosyl-L-hydroxylysine
  3x4Hyp-3Hyp-5Hyl-COL6A1 (C16E9.1): with 3 x (2S,4R)-4-hydroxyproline, (2S,3S)-3-hydroxyproline, (2S,5R)-5-hydroxylysine
  3x4Hyp-3Hyp-GlcGalHyl-COL6A1 (C16E9.1): with 3 x (2S,4R)-4-hydroxyproline, (2S,3S)-3-hydroxyproline, O5-glucosylgalactosyl-L-hydroxylysine
  3x4Hyp-3Hyp-COL6A1 (C16E9.1): with 3 x (2S,4R)-4-hydroxyproline, (2S,3S)-3-hydroxyproline
  3x4Hyp-GalHyl-COL6A1 (C16E9.1): with 3 x (2S,4R)-4-hydroxyproline, O5-galactosyl-L-hydroxylysine
  3x4Hyp-5Hyl-COL6A1 (C16E9.1): with 3 x (2S,4R)-4-hydroxyproline, (2S,5R)-5-hydroxylysine
  3x4Hyp-GlcGalHyl-COL6A1 (C16E9.1): with 3 x (2S,4R)-4-hydroxyproline, O5-glucosylgalactosyl-L-hydroxylysine
  3x4Hyp-COL6A1 (C16E9.1): with 3 x (2S,4R)-4-hydroxyproline
  GalHyl-COL6A1 (C16E9.1): with O5-galactosyl-L-hydroxylysine
  5Hyl-COL6A1 (C16E9.1): with (2S,5R)-5-hydroxylysine
  GlcGalHyl-COL6A1 (C16E9.1): with O5-glucosylgalactosyl-L-hydroxylysine
  Collagen type VI dimer = complex of 2 Collagen type VI
Evidence (PubMed): 12823969, 6307276, 12473679, 6432530, 3117786, 14698617, 17873278, 3938630
Followed by: step 4

Reaction 4: Tetramerization of procollagen VI
Equation: 2 Collagen type VI dimer → Collagen type VI tetramer
Compartment: endoplasmic reticulum lumen
Where:
  Collagen type VI tetramer = complex of 2 Collagen type VI dimer
Evidence (PubMed): 3456350, 6307276, 6432530, 3117786, 14698617, 17873278, 3938630

Reaction 5: Removal of fibrillar collagen N-propeptides
Equation: Fibrillar procollagens → Fibrillar procollagens -N
Compartment: extracellular region
Catalyst: BMP1 (nas-39), metalloendopeptidase activity (EC 3.4.24.-)
Where:
  Fibrillar procollagens = any of Procollagen type XXIV, Procollagen type XXVII
  Procollagen type XXIV = complex of 3 Alpha-1(XXIV) propeptides
  Alpha-1(XXIV) propeptides = any of Homologues of 3x4Hyp-3Hyp-GalHyl-COL24A1, Homologues of 3x4Hyp-3Hyp-5Hyl-COL24A1, Homologues of 3x4Hyp-3Hyp-GlcGalHyl-COL24A1, Homologues of 3x4Hyp-3Hyp-COL24A1, Homologues of 3x4Hyp-GalHyl-COL24A1, Homologues of 3x4Hyp-5Hyl-COL24A1, Homologues of 3x4Hyp-GlcGalHyl-COL24A1, Homologues of 3x4Hyp-COL24A1, Homologues of GalHyl-COL24A1, Homologues of 5Hyl-COL24A1, Homologues of GlcGalHyl-COL24A1, Homologues of COL24A1
  Homologues of 3x4Hyp-3Hyp-GalHyl-COL24A1 = any of 3x4Hyp-3Hyp-GalHyl-COL24A1 (col-99), let-2 {3 x (2S,4R)-4-hydroxyproline, (2S,3S)-3-hydroxyproline, O5-galactosyl-L-hydroxylysine}, col-115(36-1714) {3 x (2S,4R)-4-hydroxyproline, (2S,3S)-3-hydroxyproline, O5-galactosyl-L-hydroxylysine}
  3x4Hyp-3Hyp-GalHyl-COL24A1 (col-99): with 3 x (2S,4R)-4-hydroxyproline, (2S,3S)-3-hydroxyproline, O5-galactosyl-L-hydroxylysine
  Homologues of 3x4Hyp-3Hyp-5Hyl-COL24A1 = any of 3x4Hyp-3Hyp-5Hyl-COL24A1 (col-99), let-2 {3 x (2S,4R)-4-hydroxyproline, (2S,3S)-3-hydroxyproline, (2S,5R)-5-hydroxylysine}, col-115(36-1714) {3 x (2S,4R)-4-hydroxyproline, (2S,3S)-3-hydroxyproline, (2S,5R)-5-hydroxylysine}
  3x4Hyp-3Hyp-5Hyl-COL24A1 (col-99): with 3 x (2S,4R)-4-hydroxyproline, (2S,3S)-3-hydroxyproline, (2S,5R)-5-hydroxylysine
  Homologues of 3x4Hyp-3Hyp-GlcGalHyl-COL24A1 = any of 3x4Hyp-3Hyp-GlcGalHyl-COL24A1 (col-99), let-2 {3 x (2S,4R)-4-hydroxyproline, (2S,3S)-3-hydroxyproline, O5-glucosylgalactosyl-L-hydroxylysine}, col-115(36-1714) {3 x (2S,4R)-4-hydroxyproline, (2S,3S)-3-hydroxyproline, O5-glucosylgalactosyl-L-hydroxylysine}
  3x4Hyp-3Hyp-GlcGalHyl-COL24A1 (col-99): with 3 x (2S,4R)-4-hydroxyproline, (2S,3S)-3-hydroxyproline, O5-glucosylgalactosyl-L-hydroxylysine
  Homologues of 3x4Hyp-3Hyp-COL24A1 = any of 3x4Hyp-3Hyp-COL24A1 (col-99), let-2 {3 x (2S,4R)-4-hydroxyproline, (2S,3S)-3-hydroxyproline}, col-115(36-1714) {3 x (2S,4R)-4-hydroxyproline, (2S,3S)-3-hydroxyproline}
  3x4Hyp-3Hyp-COL24A1 (col-99): with 3 x (2S,4R)-4-hydroxyproline, (2S,3S)-3-hydroxyproline
  Homologues of 3x4Hyp-GalHyl-COL24A1 = any of 3x4Hyp-GalHyl-COL24A1 (col-99), let-2 {3 x (2S,4R)-4-hydroxyproline, O5-galactosyl-L-hydroxylysine}, col-115(36-1714) {3 x (2S,4R)-4-hydroxyproline, O5-galactosyl-L-hydroxylysine}
  3x4Hyp-GalHyl-COL24A1 (col-99): with 3 x (2S,4R)-4-hydroxyproline, O5-galactosyl-L-hydroxylysine
  Homologues of 3x4Hyp-5Hyl-COL24A1 = any of 3x4Hyp-5Hyl-COL24A1 (col-99), let-2 {3 x (2S,4R)-4-hydroxyproline, (2S,5R)-5-hydroxylysine}, col-115(36-1714) {3 x (2S,4R)-4-hydroxyproline, (2S,5R)-5-hydroxylysine}
  3x4Hyp-5Hyl-COL24A1 (col-99): with 3 x (2S,4R)-4-hydroxyproline, (2S,5R)-5-hydroxylysine
  Homologues of 3x4Hyp-GlcGalHyl-COL24A1 = any of 3x4Hyp-GlcGalHyl-COL24A1 (col-99), let-2 {3 x (2S,4R)-4-hydroxyproline, O5-glucosylgalactosyl-L-hydroxylysine}, col-115(36-1714) {3 x (2S,4R)-4-hydroxyproline, O5-glucosylgalactosyl-L-hydroxylysine}
  3x4Hyp-GlcGalHyl-COL24A1 (col-99): with 3 x (2S,4R)-4-hydroxyproline, O5-glucosylgalactosyl-L-hydroxylysine
  Homologues of 3x4Hyp-COL24A1 = any of 3x4Hyp-COL24A1 (col-99), let-2 {3 x (2S,4R)-4-hydroxyproline}, col-115(36-1714) {3 x (2S,4R)-4-hydroxyproline}
  3x4Hyp-COL24A1 (col-99): with 3 x (2S,4R)-4-hydroxyproline
  Homologues of GalHyl-COL24A1 = any of GalHyl-COL24A1 (col-99), let-2 {O5-galactosyl-L-hydroxylysine}, col-115(36-1714) {O5-galactosyl-L-hydroxylysine}
  GalHyl-COL24A1 (col-99): with O5-galactosyl-L-hydroxylysine
  Homologues of 5Hyl-COL24A1 = any of 5Hyl-COL24A1 (col-99), let-2 {(2S,5R)-5-hydroxylysine}, col-115(36-1714) {(2S,5R)-5-hydroxylysine}
  5Hyl-COL24A1 (col-99): with (2S,5R)-5-hydroxylysine
  Homologues of GlcGalHyl-COL24A1 = any of GlcGalHyl-COL24A1 (col-99), let-2 {O5-glucosylgalactosyl-L-hydroxylysine}, col-115(36-1714) {O5-glucosylgalactosyl-L-hydroxylysine}
  GlcGalHyl-COL24A1 (col-99): with O5-glucosylgalactosyl-L-hydroxylysine
  Homologues of COL24A1 = any of col-99(36-1714), let-2, col-115(36-1714)
  Procollagen type XXVII = complex of 3 Alpha-1(XXVII) propeptides
  Alpha-1(XXVII) propeptides = any of Homologues of 3x4Hyp-3Hyp-GalHyl-COL27A1(42-1860), Homologues of 3x4Hyp-3Hyp-5Hyl-COL27A1(42-1860), Homologues of 3x4Hyp-3Hyp-GlcGalHyl-COL27A1(42-1860), Homologues of 3x4Hyp-3Hyp-COL27A1(42-1860), Homologues of 3x4Hyp-GalHyl-COL27A1(42-1860), Homologues of 3x4Hyp-5Hyl-COL27A1(42-1860), Homologues of 3x4Hyp-GlcGalHyl-COL27A1(42-1860), Homologues of 3x4Hyp-COL27A1(42-1860), Homologues of GalHyl-COL27A1(42-1860), Homologues of 5Hyl-COL27A1(42-1860), Homologues of COL27A1(42-1860), Homologues of GlcGalHyl-COL27A1(42-1860)
  Homologues of 3x4Hyp-3Hyp-GalHyl-COL27A1(42-1860) = any of 3x4Hyp-3Hyp-GalHyl-COL27A1(42-1860) (col-99), let-2 {3 x (2S,4R)-4-hydroxyproline, (2S,3S)-3-hydroxyproline, O5-galactosyl-L-hydroxylysine}, col-115(42-1860) {3 x (2S,4R)-4-hydroxyproline, (2S,3S)-3-hydroxyproline, O5-galactosyl-L-hydroxylysine}
  3x4Hyp-3Hyp-GalHyl-COL27A1(42-1860) (col-99): with 3 x (2S,4R)-4-hydroxyproline, (2S,3S)-3-hydroxyproline, O5-galactosyl-L-hydroxylysine
  Homologues of 3x4Hyp-3Hyp-5Hyl-COL27A1(42-1860) = any of 3x4Hyp-3Hyp-5Hyl-COL27A1(42-1860) (col-99), let-2 {3 x (2S,4R)-4-hydroxyproline, (2S,3S)-3-hydroxyproline, (2S,5R)-5-hydroxylysine}, col-115(42-1860) {3 x (2S,4R)-4-hydroxyproline, (2S,3S)-3-hydroxyproline, (2S,5R)-5-hydroxylysine}
  3x4Hyp-3Hyp-5Hyl-COL27A1(42-1860) (col-99): with 3 x (2S,4R)-4-hydroxyproline, (2S,3S)-3-hydroxyproline, (2S,5R)-5-hydroxylysine
  Homologues of 3x4Hyp-3Hyp-GlcGalHyl-COL27A1(42-1860) = any of 3x4Hyp-3Hyp-GlcGalHyl-COL27A1(42-1860) (col-99), let-2 {3 x (2S,4R)-4-hydroxyproline, (2S,3S)-3-hydroxyproline, O5-glucosylgalactosyl-L-hydroxylysine}, col-115(42-1860) {3 x (2S,4R)-4-hydroxyproline, (2S,3S)-3-hydroxyproline, O5-glucosylgalactosyl-L-hydroxylysine}
  3x4Hyp-3Hyp-GlcGalHyl-COL27A1(42-1860) (col-99): with 3 x (2S,4R)-4-hydroxyproline, (2S,3S)-3-hydroxyproline, O5-glucosylgalactosyl-L-hydroxylysine
  Homologues of 3x4Hyp-3Hyp-COL27A1(42-1860) = any of 3x4Hyp-3Hyp-COL27A1(42-1860) (col-99), let-2 {3 x (2S,4R)-4-hydroxyproline, (2S,3S)-3-hydroxyproline}, col-115(42-1860) {3 x (2S,4R)-4-hydroxyproline, (2S,3S)-3-hydroxyproline}
  3x4Hyp-3Hyp-COL27A1(42-1860) (col-99): with 3 x (2S,4R)-4-hydroxyproline, (2S,3S)-3-hydroxyproline
  Homologues of 3x4Hyp-GalHyl-COL27A1(42-1860) = any of 3x4Hyp-GalHyl-COL27A1(42-1860) (col-99), let-2 {3 x (2S,4R)-4-hydroxyproline, O5-galactosyl-L-hydroxylysine}, col-115(42-1860) {3 x (2S,4R)-4-hydroxyproline, O5-galactosyl-L-hydroxylysine}
  3x4Hyp-GalHyl-COL27A1(42-1860) (col-99): with 3 x (2S,4R)-4-hydroxyproline, O5-galactosyl-L-hydroxylysine
  Homologues of 3x4Hyp-5Hyl-COL27A1(42-1860) = any of 3x4Hyp-5Hyl-COL27A1(42-1860) (col-99), let-2 {3 x (2S,4R)-4-hydroxyproline, (2S,5R)-5-hydroxylysine}, col-115(42-1860) {3 x (2S,4R)-4-hydroxyproline, (2S,5R)-5-hydroxylysine}
  3x4Hyp-5Hyl-COL27A1(42-1860) (col-99): with 3 x (2S,4R)-4-hydroxyproline, (2S,5R)-5-hydroxylysine
  Homologues of 3x4Hyp-GlcGalHyl-COL27A1(42-1860) = any of 3x4Hyp-GlcGalHyl-COL27A1(42-1860) (col-99), let-2 {3 x (2S,4R)-4-hydroxyproline, O5-glucosylgalactosyl-L-hydroxylysine}, col-115(42-1860) {3 x (2S,4R)-4-hydroxyproline, O5-glucosylgalactosyl-L-hydroxylysine}
  3x4Hyp-GlcGalHyl-COL27A1(42-1860) (col-99): with 3 x (2S,4R)-4-hydroxyproline, O5-glucosylgalactosyl-L-hydroxylysine
  Homologues of 3x4Hyp-COL27A1(42-1860) = any of 3x4Hyp-COL27A1(42-1860) (col-99), let-2 {3 x (2S,4R)-4-hydroxyproline}, col-115(42-1860) {3 x (2S,4R)-4-hydroxyproline}
  3x4Hyp-COL27A1(42-1860) (col-99): with 3 x (2S,4R)-4-hydroxyproline
  Homologues of GalHyl-COL27A1(42-1860) = any of GalHyl-COL27A1(42-1860) (col-99), let-2 {O5-galactosyl-L-hydroxylysine}, col-115(42-1860) {O5-galactosyl-L-hydroxylysine}
  GalHyl-COL27A1(42-1860) (col-99): with O5-galactosyl-L-hydroxylysine
  Homologues of 5Hyl-COL27A1(42-1860) = any of 5Hyl-COL27A1(42-1860) (col-99), let-2 {(2S,5R)-5-hydroxylysine}, col-115(42-1860) {(2S,5R)-5-hydroxylysine}
  5Hyl-COL27A1(42-1860) (col-99): with (2S,5R)-5-hydroxylysine
  Homologues of COL27A1(42-1860) = any of col-99(42-1860), let-2, col-115(42-1860)
  Homologues of GlcGalHyl-COL27A1(42-1860) = any of GlcGalHyl-COL27A1(42-1860) (col-99), let-2 {O5-glucosylgalactosyl-L-hydroxylysine}, col-115(42-1860) {O5-glucosylgalactosyl-L-hydroxylysine}
  GlcGalHyl-COL27A1(42-1860) (col-99): with O5-glucosylgalactosyl-L-hydroxylysine
  Fibrillar procollagens -N = any of Procollagen type XXIV -N, Procollagen type XXVII -N
  Procollagen type XXIV -N = complex of 3 Alpha-1(XXIV) -N propeptides
  Alpha-1(XXIV) -N propeptides = any of Homologues of 3x4Hyp-3Hyp-GalHyl-COL24A1(?-1714), Homologues of 3x4Hyp-3Hyp-5Hyl-COL24A1(?-1714), Homologues of 3x4Hyp-3Hyp-GlcGalHyl-COL24A1(?-1714), Homologues of 3x4Hyp-3Hyp-COL24A1(?-1714), Homologues of 3x4Hyp-GalHyl-COL24A1(?-1714), Homologues of 3x4Hyp-5Hyl-COL24A1(?-1714), Homologues of 3x4Hyp-GlcGalHyl-COL24A1(?-1714), Homologues of GalHyl-COL24A1(?-1714), Homologues of 5Hyl-COL24A1(?-1714), Homologues of GlcGalHyl-COL24A1(?-1714), Homologues of 3x4Hyp-COL24A1(?-1714), Homologues of COL24A1(?-1714)
  Homologues of 3x4Hyp-3Hyp-GalHyl-COL24A1(?-1714) = any of 3x4Hyp-3Hyp-GalHyl-COL24A1(?-1714) (col-99), let-2 {3 x (2S,4R)-4-hydroxyproline, (2S,3S)-3-hydroxyproline, O5-galactosyl-L-hydroxylysine}, col-115(1-1714) {3 x (2S,4R)-4-hydroxyproline, (2S,3S)-3-hydroxyproline, O5-galactosyl-L-hydroxylysine}
  3x4Hyp-3Hyp-GalHyl-COL24A1(?-1714) (col-99): with 3 x (2S,4R)-4-hydroxyproline, (2S,3S)-3-hydroxyproline, O5-galactosyl-L-hydroxylysine
  Homologues of 3x4Hyp-3Hyp-5Hyl-COL24A1(?-1714) = any of 3x4Hyp-3Hyp-5Hyl-COL24A1(?-1714) (col-99), let-2 {3 x (2S,4R)-4-hydroxyproline, (2S,3S)-3-hydroxyproline, (2S,5R)-5-hydroxylysine}, col-115(1-1714) {3 x (2S,4R)-4-hydroxyproline, (2S,3S)-3-hydroxyproline, (2S,5R)-5-hydroxylysine}
  3x4Hyp-3Hyp-5Hyl-COL24A1(?-1714) (col-99): with 3 x (2S,4R)-4-hydroxyproline, (2S,3S)-3-hydroxyproline, (2S,5R)-5-hydroxylysine
  Homologues of 3x4Hyp-3Hyp-GlcGalHyl-COL24A1(?-1714) = any of 3x4Hyp-3Hyp-GlcGalHyl-COL24A1(?-1714) (col-99), let-2 {3 x (2S,4R)-4-hydroxyproline, (2S,3S)-3-hydroxyproline, O5-glucosylgalactosyl-L-hydroxylysine}, col-115(1-1714) {3 x (2S,4R)-4-hydroxyproline, (2S,3S)-3-hydroxyproline, O5-glucosylgalactosyl-L-hydroxylysine}
  3x4Hyp-3Hyp-GlcGalHyl-COL24A1(?-1714) (col-99): with 3 x (2S,4R)-4-hydroxyproline, (2S,3S)-3-hydroxyproline, O5-glucosylgalactosyl-L-hydroxylysine
  Homologues of 3x4Hyp-3Hyp-COL24A1(?-1714) = any of 3x4Hyp-3Hyp-COL24A1(?-1714) (col-99), let-2 {3 x (2S,4R)-4-hydroxyproline, (2S,3S)-3-hydroxyproline}, col-115(1-1714) {3 x (2S,4R)-4-hydroxyproline, (2S,3S)-3-hydroxyproline}
  3x4Hyp-3Hyp-COL24A1(?-1714) (col-99): with 3 x (2S,4R)-4-hydroxyproline, (2S,3S)-3-hydroxyproline
  Homologues of 3x4Hyp-GalHyl-COL24A1(?-1714) = any of 3x4Hyp-GalHyl-COL24A1(?-1714) (col-99), let-2 {3 x (2S,4R)-4-hydroxyproline, O5-galactosyl-L-hydroxylysine}, col-115(1-1714) {3 x (2S,4R)-4-hydroxyproline, O5-galactosyl-L-hydroxylysine}
  3x4Hyp-GalHyl-COL24A1(?-1714) (col-99): with 3 x (2S,4R)-4-hydroxyproline, O5-galactosyl-L-hydroxylysine
  Homologues of 3x4Hyp-5Hyl-COL24A1(?-1714) = any of 3x4Hyp-5Hyl-COL24A1(?-1714) (col-99), let-2 {3 x (2S,4R)-4-hydroxyproline, (2S,5R)-5-hydroxylysine}, col-115(1-1714) {3 x (2S,4R)-4-hydroxyproline, (2S,5R)-5-hydroxylysine}
  3x4Hyp-5Hyl-COL24A1(?-1714) (col-99): with 3 x (2S,4R)-4-hydroxyproline, (2S,5R)-5-hydroxylysine
  Homologues of 3x4Hyp-GlcGalHyl-COL24A1(?-1714) = any of 3x4Hyp-GlcGalHyl-COL24A1(?-1714) (col-99), let-2 {3 x (2S,4R)-4-hydroxyproline, O5-glucosylgalactosyl-L-hydroxylysine}, col-115(1-1714) {3 x (2S,4R)-4-hydroxyproline, O5-glucosylgalactosyl-L-hydroxylysine}
  3x4Hyp-GlcGalHyl-COL24A1(?-1714) (col-99): with 3 x (2S,4R)-4-hydroxyproline, O5-glucosylgalactosyl-L-hydroxylysine
  Homologues of GalHyl-COL24A1(?-1714) = any of GalHyl-COL24A1(?-1714) (col-99), let-2 {O5-galactosyl-L-hydroxylysine}, col-115(1-1714) {O5-galactosyl-L-hydroxylysine}
  GalHyl-COL24A1(?-1714) (col-99): with O5-galactosyl-L-hydroxylysine
  Homologues of 5Hyl-COL24A1(?-1714) = any of 5Hyl-COL24A1(?-1714) (col-99), let-2 {(2S,5R)-5-hydroxylysine}, col-115(1-1714) {(2S,5R)-5-hydroxylysine}
  5Hyl-COL24A1(?-1714) (col-99): with (2S,5R)-5-hydroxylysine
  Homologues of GlcGalHyl-COL24A1(?-1714) = any of GlcGalHyl-COL24A1(?-1714) (col-99), let-2 {O5-glucosylgalactosyl-L-hydroxylysine}, col-115(1-1714) {O5-glucosylgalactosyl-L-hydroxylysine}
  GlcGalHyl-COL24A1(?-1714) (col-99): with O5-glucosylgalactosyl-L-hydroxylysine
  Homologues of 3x4Hyp-COL24A1(?-1714) = any of 3x4Hyp-COL24A1(?-1714) (col-99), let-2 {3 x (2S,4R)-4-hydroxyproline}, col-115(1-1714) {3 x (2S,4R)-4-hydroxyproline}
  3x4Hyp-COL24A1(?-1714) (col-99): with 3 x (2S,4R)-4-hydroxyproline
  Homologues of COL24A1(?-1714) = any of col-99(1-1714), let-2, col-115(1-1714)
  Procollagen type XXVII -N = complex of 3 Alpha-1(XXVII) -N propeptides
  Alpha-1(XXVII) -N propeptides = any of Homologues of 3x4Hyp-3Hyp-GalHyl-COL27A1(625-1860), Homologues of 3x4Hyp-3Hyp-5Hyl-COL27A1(625-1860), Homologues of 3x4Hyp-3Hyp-GlcGalHyl-COL27A1(625-1860), Homologues of 3x4Hyp-3Hyp-COL27A1(625-1860), Homologues of 3x4Hyp-GalHyl-COL27A1(625-1860), Homologues of 3x4Hyp-5Hyl-COL27A1(625-1860), Homologues of 3x4Hyp-GlcGalHyl-COL27A1(625-1860), Homologues of 3x4Hyp-COL27A1(625-1860), Homologues of GalHyl-COL27A1(625-1860), Homologues of 5Hyl-COL27A1(625-1860), Homologues of COL27A1(625-1860), Homologues of GlcGalHyl-COL27A1(625-1860)
  Homologues of 3x4Hyp-3Hyp-GalHyl-COL27A1(625-1860) = any of 3x4Hyp-3Hyp-GalHyl-COL27A1(625-1860) (col-99), let-2 {3 x (2S,4R)-4-hydroxyproline, (2S,3S)-3-hydroxyproline, O5-galactosyl-L-hydroxylysine}, col-115(625-1860) {3 x (2S,4R)-4-hydroxyproline, (2S,3S)-3-hydroxyproline, O5-galactosyl-L-hydroxylysine}
  3x4Hyp-3Hyp-GalHyl-COL27A1(625-1860) (col-99): with 3 x (2S,4R)-4-hydroxyproline, (2S,3S)-3-hydroxyproline, O5-galactosyl-L-hydroxylysine
  Homologues of 3x4Hyp-3Hyp-5Hyl-COL27A1(625-1860) = any of 3x4Hyp-3Hyp-5Hyl-COL27A1(625-1860) (col-99), let-2 {3 x (2S,4R)-4-hydroxyproline, (2S,3S)-3-hydroxyproline, (2S,5R)-5-hydroxylysine}, col-115(625-1860) {3 x (2S,4R)-4-hydroxyproline, (2S,3S)-3-hydroxyproline, (2S,5R)-5-hydroxylysine}
  3x4Hyp-3Hyp-5Hyl-COL27A1(625-1860) (col-99): with 3 x (2S,4R)-4-hydroxyproline, (2S,3S)-3-hydroxyproline, (2S,5R)-5-hydroxylysine
  Homologues of 3x4Hyp-3Hyp-GlcGalHyl-COL27A1(625-1860) = any of 3x4Hyp-3Hyp-GlcGalHyl-COL27A1(625-1860) (col-99), let-2 {3 x (2S,4R)-4-hydroxyproline, (2S,3S)-3-hydroxyproline, O5-glucosylgalactosyl-L-hydroxylysine}, col-115(625-1860) {3 x (2S,4R)-4-hydroxyproline, (2S,3S)-3-hydroxyproline, O5-glucosylgalactosyl-L-hydroxylysine}
  3x4Hyp-3Hyp-GlcGalHyl-COL27A1(625-1860) (col-99): with 3 x (2S,4R)-4-hydroxyproline, (2S,3S)-3-hydroxyproline, O5-glucosylgalactosyl-L-hydroxylysine
  Homologues of 3x4Hyp-3Hyp-COL27A1(625-1860) = any of 3x4Hyp-3Hyp-COL27A1(625-1860) (col-99), let-2 {3 x (2S,4R)-4-hydroxyproline, (2S,3S)-3-hydroxyproline}, col-115(625-1860) {3 x (2S,4R)-4-hydroxyproline, (2S,3S)-3-hydroxyproline}
  3x4Hyp-3Hyp-COL27A1(625-1860) (col-99): with 3 x (2S,4R)-4-hydroxyproline, (2S,3S)-3-hydroxyproline
  Homologues of 3x4Hyp-GalHyl-COL27A1(625-1860) = any of 3x4Hyp-GalHyl-COL27A1(625-1860) (col-99), let-2 {3 x (2S,4R)-4-hydroxyproline, O5-galactosyl-L-hydroxylysine}, col-115(625-1860) {3 x (2S,4R)-4-hydroxyproline, O5-galactosyl-L-hydroxylysine}
  3x4Hyp-GalHyl-COL27A1(625-1860) (col-99): with 3 x (2S,4R)-4-hydroxyproline, O5-galactosyl-L-hydroxylysine
  Homologues of 3x4Hyp-5Hyl-COL27A1(625-1860) = any of 3x4Hyp-5Hyl-COL27A1(625-1860) (col-99), let-2 {3 x (2S,4R)-4-hydroxyproline, (2S,5R)-5-hydroxylysine}, col-115(625-1860) {3 x (2S,4R)-4-hydroxyproline, (2S,5R)-5-hydroxylysine}
  3x4Hyp-5Hyl-COL27A1(625-1860) (col-99): with 3 x (2S,4R)-4-hydroxyproline, (2S,5R)-5-hydroxylysine
  Homologues of 3x4Hyp-GlcGalHyl-COL27A1(625-1860) = any of 3x4Hyp-GlcGalHyl-COL27A1(625-1860) (col-99), let-2 {3 x (2S,4R)-4-hydroxyproline, O5-glucosylgalactosyl-L-hydroxylysine}, col-115(625-1860) {3 x (2S,4R)-4-hydroxyproline, O5-glucosylgalactosyl-L-hydroxylysine}
  3x4Hyp-GlcGalHyl-COL27A1(625-1860) (col-99): with 3 x (2S,4R)-4-hydroxyproline, O5-glucosylgalactosyl-L-hydroxylysine
  Homologues of 3x4Hyp-COL27A1(625-1860) = any of 3x4Hyp-COL27A1(625-1860) (col-99), let-2 {3 x (2S,4R)-4-hydroxyproline}, col-115(625-1860) {3 x (2S,4R)-4-hydroxyproline}
  3x4Hyp-COL27A1(625-1860) (col-99): with 3 x (2S,4R)-4-hydroxyproline
  Homologues of GalHyl-COL27A1(625-1860) = any of GalHyl-COL27A1(625-1860) (col-99), let-2 {O5-galactosyl-L-hydroxylysine}, col-115(625-1860) {O5-galactosyl-L-hydroxylysine}
  GalHyl-COL27A1(625-1860) (col-99): with O5-galactosyl-L-hydroxylysine
  Homologues of 5Hyl-COL27A1(625-1860) = any of 5Hyl-COL27A1(625-1860) (col-99), let-2 {(2S,5R)-5-hydroxylysine}, col-115(625-1860) {(2S,5R)-5-hydroxylysine}
  5Hyl-COL27A1(625-1860) (col-99): with (2S,5R)-5-hydroxylysine
  Homologues of COL27A1(625-1860) = any of col-99(625-1860), let-2, col-115(625-1860)
  Homologues of GlcGalHyl-COL27A1(625-1860) = any of GlcGalHyl-COL27A1(625-1860) (col-99), let-2 {O5-glucosylgalactosyl-L-hydroxylysine}, col-115(625-1860) {O5-glucosylgalactosyl-L-hydroxylysine}
  GlcGalHyl-COL27A1(625-1860) (col-99): with O5-glucosylgalactosyl-L-hydroxylysine
Evidence (PubMed): 4351174, 3316206, 5289249, 16046392, 4942180, 15788652, 4730803, 11741898, 12646579, 16556917, 14499302, 7622483, 11408482, 12145749, 10417273, 21967573
Followed by: step 6

Reaction 6: Removal of fibrillar collagen C-propeptides
Equation: Fibrillar procollagens -N → Tropocollagens
Compartment: extracellular region
Catalyst: Procollagen C-proteinases, metalloendopeptidase activity (EC 3.4.24.-)
Activated by: PCOLCEs
Where:
  Tropocollagens = any of Tropocollagen type XXIV, Tropocollagen type XXVII
  Tropocollagen type XXIV = complex of 3 Collagen alpha-1(XXIV) chains
  Collagen alpha-1(XXIV) chains = any of Homologues of 3x4Hyp-3Hyp-GalHyl-COL24A1(?-?), Homologues of 3x4Hyp-3Hyp-5Hyl-COL24A1(?-?), Homologues of 3x4Hyp-3Hyp-GlcGalHyl-COL24A1(?-?), Homologues of 3x4Hyp-3Hyp-COL24A1(?-?), Homologues of 3x4Hyp-GalHyl-COL24A1(?-?), Homologues of 3x4Hyp-5Hyl-COL24A1(?-?), Homologues of 3x4Hyp-GlcGalHyl-COL24A1(?-?), Homologues of GalHyl-COL24A1(?-?), Homologues of 5Hyl-COL24A1(?-?), Homologues of GlcGalHyl-COL24A1(?-?), Homologues of 3x4Hyp-COL24A1(?-?), Homologues of COL24A1(?-?)
  Homologues of 3x4Hyp-3Hyp-GalHyl-COL24A1(?-?) = any of col-99 {3 x (2S,4R)-4-hydroxyproline, (2S,3S)-3-hydroxyproline, O5-galactosyl-L-hydroxylysine}, let-2 {3 x (2S,4R)-4-hydroxyproline, (2S,3S)-3-hydroxyproline, O5-galactosyl-L-hydroxylysine}, col-115 {3 x (2S,4R)-4-hydroxyproline, (2S,3S)-3-hydroxyproline, O5-galactosyl-L-hydroxylysine}
  Homologues of 3x4Hyp-3Hyp-5Hyl-COL24A1(?-?) = any of col-99 {3 x (2S,4R)-4-hydroxyproline, (2S,3S)-3-hydroxyproline, (2S,5R)-5-hydroxylysine}, let-2 {3 x (2S,4R)-4-hydroxyproline, (2S,3S)-3-hydroxyproline, (2S,5R)-5-hydroxylysine}, col-115 {3 x (2S,4R)-4-hydroxyproline, (2S,3S)-3-hydroxyproline, (2S,5R)-5-hydroxylysine}
  Homologues of 3x4Hyp-3Hyp-GlcGalHyl-COL24A1(?-?) = any of col-99 {3 x (2S,4R)-4-hydroxyproline, (2S,3S)-3-hydroxyproline, O5-glucosylgalactosyl-L-hydroxylysine}, let-2 {3 x (2S,4R)-4-hydroxyproline, (2S,3S)-3-hydroxyproline, O5-glucosylgalactosyl-L-hydroxylysine}, col-115 {3 x (2S,4R)-4-hydroxyproline, (2S,3S)-3-hydroxyproline, O5-glucosylgalactosyl-L-hydroxylysine}
  Homologues of 3x4Hyp-3Hyp-COL24A1(?-?) = any of col-99 {3 x (2S,4R)-4-hydroxyproline, (2S,3S)-3-hydroxyproline}, let-2 {3 x (2S,4R)-4-hydroxyproline, (2S,3S)-3-hydroxyproline}, col-115 {3 x (2S,4R)-4-hydroxyproline, (2S,3S)-3-hydroxyproline}
  Homologues of 3x4Hyp-GalHyl-COL24A1(?-?) = any of col-99 {3 x (2S,4R)-4-hydroxyproline, O5-galactosyl-L-hydroxylysine}, let-2 {3 x (2S,4R)-4-hydroxyproline, O5-galactosyl-L-hydroxylysine}, col-115 {3 x (2S,4R)-4-hydroxyproline, O5-galactosyl-L-hydroxylysine}
  Homologues of 3x4Hyp-5Hyl-COL24A1(?-?) = any of col-99 {3 x (2S,4R)-4-hydroxyproline, (2S,5R)-5-hydroxylysine}, let-2 {3 x (2S,4R)-4-hydroxyproline, (2S,5R)-5-hydroxylysine}, col-115 {3 x (2S,4R)-4-hydroxyproline, (2S,5R)-5-hydroxylysine}
  Homologues of 3x4Hyp-GlcGalHyl-COL24A1(?-?) = any of col-99 {3 x (2S,4R)-4-hydroxyproline, O5-glucosylgalactosyl-L-hydroxylysine}, let-2 {3 x (2S,4R)-4-hydroxyproline, O5-glucosylgalactosyl-L-hydroxylysine}, col-115 {3 x (2S,4R)-4-hydroxyproline, O5-glucosylgalactosyl-L-hydroxylysine}
  Homologues of GalHyl-COL24A1(?-?) = any of col-99 {O5-galactosyl-L-hydroxylysine}, let-2 {O5-galactosyl-L-hydroxylysine}, col-115 {O5-galactosyl-L-hydroxylysine}
  Homologues of 5Hyl-COL24A1(?-?) = any of col-99 {(2S,5R)-5-hydroxylysine}, let-2 {(2S,5R)-5-hydroxylysine}, col-115 {(2S,5R)-5-hydroxylysine}
  Homologues of GlcGalHyl-COL24A1(?-?) = any of col-99 {O5-glucosylgalactosyl-L-hydroxylysine}, let-2 {O5-glucosylgalactosyl-L-hydroxylysine}, col-115 {O5-glucosylgalactosyl-L-hydroxylysine}
  Homologues of 3x4Hyp-COL24A1(?-?) = any of col-99 {3 x (2S,4R)-4-hydroxyproline}, let-2 {3 x (2S,4R)-4-hydroxyproline}, col-115 {3 x (2S,4R)-4-hydroxyproline}
  Homologues of COL24A1(?-?) = any of col-99, let-2, col-115
  Tropocollagen type XXVII = complex of 3 Collagen alpha-1(XXVII) chains
  Collagen alpha-1(XXVII) chains = any of Homologues of 3x4Hyp-3Hyp-GalHyl-COL27A1, Homologues of 3x4Hyp-3Hyp-5Hyl-COL27A1, Homologues of 3x4Hyp-3Hyp-GlcGalHyl-COL27A1, Homologues of 3x4Hyp-3Hyp-COL27A1, Homologues of 3x4Hyp-GalHyl-COL27A1, Homologues of 3x4Hyp-5Hyl-COL27A1, Homologues of 3x4Hyp-GlcGalHyl-COL27A1, Homologues of 3x4Hyp-COL27A1, Homologues of GalHyl-COL27A1, Homologues of 5Hyl-COL27A1, Homologues of COL27A1, Homologues of GlcGalHyl-COL27A1
  Homologues of 3x4Hyp-3Hyp-GalHyl-COL27A1 = any of 3x4Hyp-3Hyp-GalHyl-COL27A1 (col-99), let-2 {3 x (2S,4R)-4-hydroxyproline, (2S,3S)-3-hydroxyproline, O5-galactosyl-L-hydroxylysine}, col-115(625-1621) {3 x (2S,4R)-4-hydroxyproline, (2S,3S)-3-hydroxyproline, O5-galactosyl-L-hydroxylysine}
  3x4Hyp-3Hyp-GalHyl-COL27A1 (col-99): with 3 x (2S,4R)-4-hydroxyproline, (2S,3S)-3-hydroxyproline, O5-galactosyl-L-hydroxylysine
  Homologues of 3x4Hyp-3Hyp-5Hyl-COL27A1 = any of 3x4Hyp-3Hyp-5Hyl-COL27A1 (col-99), let-2 {3 x (2S,4R)-4-hydroxyproline, (2S,3S)-3-hydroxyproline, (2S,5R)-5-hydroxylysine}, col-115(625-1621) {3 x (2S,4R)-4-hydroxyproline, (2S,3S)-3-hydroxyproline, (2S,5R)-5-hydroxylysine}
  3x4Hyp-3Hyp-5Hyl-COL27A1 (col-99): with 3 x (2S,4R)-4-hydroxyproline, (2S,3S)-3-hydroxyproline, (2S,5R)-5-hydroxylysine
  Homologues of 3x4Hyp-3Hyp-GlcGalHyl-COL27A1 = any of 3x4Hyp-3Hyp-GlcGalHyl-COL27A1 (col-99), let-2 {3 x (2S,4R)-4-hydroxyproline, (2S,3S)-3-hydroxyproline, O5-glucosylgalactosyl-L-hydroxylysine}, col-115(625-1621) {3 x (2S,4R)-4-hydroxyproline, (2S,3S)-3-hydroxyproline, O5-glucosylgalactosyl-L-hydroxylysine}
  3x4Hyp-3Hyp-GlcGalHyl-COL27A1 (col-99): with 3 x (2S,4R)-4-hydroxyproline, (2S,3S)-3-hydroxyproline, O5-glucosylgalactosyl-L-hydroxylysine
  Homologues of 3x4Hyp-3Hyp-COL27A1 = any of 3x4Hyp-3Hyp-COL27A1 (col-99), let-2 {3 x (2S,4R)-4-hydroxyproline, (2S,3S)-3-hydroxyproline}, col-115(625-1621) {3 x (2S,4R)-4-hydroxyproline, (2S,3S)-3-hydroxyproline}
  3x4Hyp-3Hyp-COL27A1 (col-99): with 3 x (2S,4R)-4-hydroxyproline, (2S,3S)-3-hydroxyproline
  Homologues of 3x4Hyp-GalHyl-COL27A1 = any of 3x4Hyp-GalHyl-COL27A1 (col-99), let-2 {3 x (2S,4R)-4-hydroxyproline, O5-galactosyl-L-hydroxylysine}, col-115(625-1621) {3 x (2S,4R)-4-hydroxyproline, O5-galactosyl-L-hydroxylysine}
  3x4Hyp-GalHyl-COL27A1 (col-99): with 3 x (2S,4R)-4-hydroxyproline, O5-galactosyl-L-hydroxylysine
  Homologues of 3x4Hyp-5Hyl-COL27A1 = any of 3x4Hyp-5Hyl-COL27A1 (col-99), let-2 {3 x (2S,4R)-4-hydroxyproline, (2S,5R)-5-hydroxylysine}, col-115(625-1621) {3 x (2S,4R)-4-hydroxyproline, (2S,5R)-5-hydroxylysine}
  3x4Hyp-5Hyl-COL27A1 (col-99): with 3 x (2S,4R)-4-hydroxyproline, (2S,5R)-5-hydroxylysine
  Homologues of 3x4Hyp-GlcGalHyl-COL27A1 = any of 3x4Hyp-GlcGalHyl-COL27A1 (col-99), let-2 {3 x (2S,4R)-4-hydroxyproline, O5-glucosylgalactosyl-L-hydroxylysine}, col-115(625-1621) {3 x (2S,4R)-4-hydroxyproline, O5-glucosylgalactosyl-L-hydroxylysine}
  3x4Hyp-GlcGalHyl-COL27A1 (col-99): with 3 x (2S,4R)-4-hydroxyproline, O5-glucosylgalactosyl-L-hydroxylysine
  Homologues of 3x4Hyp-COL27A1 = any of 3x4Hyp-COL27A1 (col-99), let-2 {3 x (2S,4R)-4-hydroxyproline}, col-115(625-1621) {3 x (2S,4R)-4-hydroxyproline}
  3x4Hyp-COL27A1 (col-99): with 3 x (2S,4R)-4-hydroxyproline
  Homologues of GalHyl-COL27A1 = any of GalHyl-COL27A1 (col-99), let-2 {O5-galactosyl-L-hydroxylysine}, col-115(625-1621) {O5-galactosyl-L-hydroxylysine}
  GalHyl-COL27A1 (col-99): with O5-galactosyl-L-hydroxylysine
  Homologues of 5Hyl-COL27A1 = any of 5Hyl-COL27A1 (col-99), let-2 {(2S,5R)-5-hydroxylysine}, col-115(625-1621) {(2S,5R)-5-hydroxylysine}
  5Hyl-COL27A1 (col-99): with (2S,5R)-5-hydroxylysine
  Homologues of COL27A1 = any of col-99(625-1621), let-2, col-115(625-1621)
  Homologues of GlcGalHyl-COL27A1 = any of GlcGalHyl-COL27A1 (col-99), let-2 {O5-glucosylgalactosyl-L-hydroxylysine}, col-115(625-1621) {O5-glucosylgalactosyl-L-hydroxylysine}
  GlcGalHyl-COL27A1 (col-99): with O5-glucosylgalactosyl-L-hydroxylysine
  Procollagen C-proteinases = any of BMP1 (nas-39), TLL1 (nas-39), TLL2:PCPE1
  TLL2:PCPE1 = complex of PCOLCE (W02G9.4), TLL2 (nas-39)
  PCOLCEs = any of PCOLCE (W02G9.4), PCOLCE2 (W02G9.4)
Evidence (PubMed): 11358968, 3316206, 12808086, 10479448, 4942180, 15817489, 3905801, 21967573
Leads on, in another pathway, to: Formation of collagen fibrils

Pathway: Collagen biosynthesis and modifying enzymes
Reactome R-CEL-1650814; GO: collagen fibril organization (GO:0030199)